MapMan bin: Nutrient uptake > metal homeostasis > iron > regulation > iron homeostasis regulator (POPEYE)
Species: Sequoiadendron giganteum
Database: MapMan bin assignment (PLAZA 5.0)
Identifier: 25.4.2.1.4
Parent bin: Nutrient uptake > metal homeostasis > iron > regulation

Genes assigned to this bin (1):
- SEGI_39261
